Organism: Capsella rubella
Source: PlantRegMap
Method: promoter motif matches that lie in conserved elements or pass the FunTFBS conservation filter

Targets with a functional binding site (FunTFBS) (16):
Carubv10000261m.g, Carubv10000495m.g, Carubv10006348m.g, Carubv10008261m.g, Carubv10009862m.g, Carubv10010828m.g, Carubv10014510m.g, Carubv10020970m.g, Carubv10023317m.g, Carubv10024366m.g, Carubv10024883m.g, Carubv10025726m.g, Carubv10025999m.g, Carubv10026784m.g, Carubv10026858m.g, Carubv10027244m.g

Targets with a motif in a conserved element (193):
Carubv10000043m.g, Carubv10000056m.g, Carubv10000170m.g, Carubv10000362m.g, Carubv10000365m.g, Carubv10000627m.g, Carubv10000769m.g, Carubv10001041m.g, Carubv10001238m.g, Carubv10001385m.g, Carubv10001479m.g, Carubv10001534m.g, Carubv10001585m.g, Carubv10001690m.g, Carubv10001704m.g, Carubv10001899m.g, Carubv10002213m.g, Carubv10002287m.g, Carubv10002376m.g, Carubv10002447m.g, Carubv10002480m.g, Carubv10002864m.g, Carubv10003173m.g, Carubv10003326m.g, Carubv10003369m.g,
Carubv10003758m.g, Carubv10003857m.g, Carubv10003981m.g, Carubv10004105m.g, Carubv10004445m.g, Carubv10004519m.g, Carubv10004675m.g, Carubv10004835m.g, Carubv10004940m.g, Carubv10005022m.g, Carubv10005104m.g, Carubv10005400m.g, Carubv10005841m.g, Carubv10005942m.g, Carubv10006021m.g, Carubv10006185m.g, Carubv10006385m.g, Carubv10006426m.g, Carubv10006523m.g, Carubv10006711m.g, Carubv10006853m.g, Carubv10006974m.g, Carubv10007072m.g, Carubv10007322m.g, Carubv10007631m.g,
Carubv10007691m.g, Carubv10008102m.g, Carubv10008357m.g, Carubv10008617m.g, Carubv10008677m.g, Carubv10008813m.g, Carubv10008966m.g, Carubv10009323m.g, Carubv10009389m.g, Carubv10009410m.g, Carubv10009567m.g, Carubv10009616m.g, Carubv10009888m.g, Carubv10009904m.g, Carubv10009999m.g, Carubv10010029m.g, Carubv10010207m.g, Carubv10010262m.g, Carubv10010351m.g, Carubv10010398m.g, Carubv10010412m.g, Carubv10010439m.g, Carubv10010489m.g, Carubv10010520m.g, Carubv10010598m.g,
Carubv10010602m.g, Carubv10010611m.g, Carubv10010692m.g, Carubv10010791m.g, Carubv10010948m.g, Carubv10011162m.g, Carubv10011181m.g, Carubv10011379m.g, Carubv10011521m.g, Carubv10011546m.g, Carubv10011626m.g, Carubv10011706m.g, Carubv10011719m.g, Carubv10011814m.g, Carubv10011938m.g, Carubv10011944m.g, Carubv10012004m.g, Carubv10012030m.g, Carubv10012272m.g, Carubv10012598m.g, Carubv10012916m.g, Carubv10012922m.g, Carubv10012952m.g, Carubv10013052m.g, Carubv10013084m.g,
Carubv10013212m.g, Carubv10013228m.g, Carubv10013641m.g, Carubv10013765m.g, Carubv10013777m.g, Carubv10013783m.g, Carubv10014325m.g, Carubv10014601m.g, Carubv10014688m.g, Carubv10014811m.g, Carubv10014846m.g, Carubv10014920m.g, Carubv10015034m.g, Carubv10015352m.g, Carubv10015576m.g, Carubv10015584m.g, Carubv10015684m.g, Carubv10015955m.g, Carubv10015998m.g, Carubv10016397m.g, Carubv10016535m.g, Carubv10016650m.g, Carubv10016835m.g, Carubv10016853m.g, Carubv10016908m.g,
Carubv10017199m.g, Carubv10017300m.g, Carubv10017507m.g, Carubv10017592m.g, Carubv10017628m.g, Carubv10017824m.g, Carubv10018192m.g, Carubv10018198m.g, Carubv10018323m.g, Carubv10018672m.g, Carubv10019038m.g, Carubv10019601m.g, Carubv10019756m.g, Carubv10019902m.g, Carubv10019936m.g, Carubv10019957m.g, Carubv10020002m.g, Carubv10020022m.g, Carubv10020240m.g, Carubv10020246m.g, Carubv10020490m.g, Carubv10020674m.g, Carubv10020728m.g, Carubv10020945m.g, Carubv10021115m.g,
Carubv10021633m.g, Carubv10021667m.g, Carubv10021987m.g, Carubv10022037m.g, Carubv10022154m.g, Carubv10022360m.g, Carubv10022398m.g, Carubv10022428m.g, Carubv10022483m.g, Carubv10022801m.g, Carubv10022833m.g, Carubv10023022m.g, Carubv10023173m.g, Carubv10023254m.g, Carubv10023273m.g, Carubv10023394m.g, Carubv10023482m.g, Carubv10024076m.g, Carubv10024104m.g, Carubv10024264m.g, Carubv10024267m.g, Carubv10024449m.g, Carubv10024718m.g, Carubv10024736m.g, Carubv10024753m.g,
Carubv10024898m.g, Carubv10025599m.g, Carubv10025602m.g, Carubv10025705m.g, Carubv10025983m.g, Carubv10026025m.g, Carubv10026056m.g, Carubv10026122m.g, Carubv10026153m.g, Carubv10026399m.g, Carubv10026505m.g, Carubv10026974m.g, Carubv10027156m.g, Carubv10027252m.g, Carubv10027437m.g, Carubv10028138m.g, Carubv10028285m.g, Carubv10028477m.g

Regulon: Carubv10025787m.g targets
